One subsystem of EMBL GEMs Lacinutrix mariniflava AKS432, a genome-scale metabolic model of Lacinutrix mariniflava AKS432: 9 reactions and 5 genes.
The model file names no subsystems; reactions are grouped by the subsystem or pathway that their identifiers have in BiGG, VMH, KEGG or MetaCyc, so a group may be only a fragment of its pathway.

reaction | equation | compartment | EC | gene rule | PMID
Dihydroxy acid dehydratase  2 3 dihydroxy 3 methylpentanoate | (R)-2,3-Dihydroxy-3-methylpentanoate => H2O + R 2 Oxo 3 methylpentanoate | cytosol | - | - | -
Isoleucine dehydrogenase | H2O + L-Isoleucine + NAD+ <=> H+ + NADH + Ammonium + R 2 Oxo 3 methylpentanoate | cytosol | 1.4.1.20, 1.4.1.9 | WP_055448678.1 | -
Imidazole glycerol 3 phosphate synthase | L-Glutamine + 5-[(5-phospho-1-deoxyribulos-1-ylamino)methylideneamino]-1-(5-phosphoribosyl)imidazole-4-carboxamide => 5-Amino-1-(5-Phospho-D-ribosyl)imidazole-4-carboxamide + D-erythro-1-(Imidazol-4-yl)glycerol 3-phosphate + L-Glutamate + 2 H+ | cytosol | 2.4.2.-, 4.1.3.-, 4.3.2. | WP_055446072.1 | -
Methylmalonate semialdehyde dehydrogenase  acylating | CoA + NAD+ + S Methylmalonate semialdehyde => CO2 + NADH + Propanoyl-CoA | cytosol | - | - | -
Ornithine carbamoyltransferase | Carbamoyl phosphate + L Ornithine <=> L-Citrulline + H+ + Phosphate | cytosol | 2.1.3.3 | WP_055447743.1 | -
O succinylhomoserine lyase  methanethiol | O-Succinyl-L-homoserine + Methanethiol => H+ + L-Methionine + Succinate | cytosol | 4.2.99.9 | - | -
L methionine S oxide reductase  H2O2 | Hydrogen peroxide + L-Methionine => H2O + L Methionine S oxide | cytosol | - | WP_055446280.1 | -
L methionine S oxide reductase  trdrd | Reduced thioredoxin + L Methionine S oxide => H2O + L-Methionine + Oxidized thioredoxin | cytosol | 1.8.4.13, 1.8.4.14 | WP_055446280.1 | -
Tryptophanase  L cysteine | L-Cysteine + H2O => H+ + Hydrogen sulfide + Ammonium + Pyruvate | cytosol | 4.4.1.1, 4.4.1.28, 4.4.1.8 | WP_055447943.1 | -

Genes: WP_055446072.1, WP_055448678.1, WP_055446280.1, WP_055447743.1, WP_055447943.1

Subsystem: Amino acids and related molecules